Multi-process regulation > TOR (Target Of Rapamycin) signalling > TORC complex > phosphatidylinositol kinase component TOR
Populus trichocarpa, MapMan bin assignment (PLAZA 5.0)

Identifier: 27.10.1.1
Parent bin: Multi-process regulation > TOR (Target Of Rapamycin) signalling > TORC complex

Genes assigned to this bin (2):
- LOC7470764 (serine/threonine-protein kinase TOR)
- LOC7478757 (serine/threonine-protein kinase TOR)
